Organism: Solanum tuberosum
Source: MapMan bin assignment (Mercator4 v7, UniTato)

*(RbohA/B/++) (11):
PGSC0003DMG400025701, Soltu.DM.01G039320, Soltu.DM.03G032210, Soltu.DM.05G014560, Soltu.DM.05G015750, Soltu.DM.06G024560, Soltu.DM.06G024580, Soltu.DM.06G031030, Soltu.DM.07G013300, Soltu.DM.08G028440, Soltu.DM.11G026220

Regulatory protein *(PB1CP) (3):
Soltu.DM.04G002350, Soltu.DM.03G033270, Soltu.DM.05G003910

MapMan bin: Redox homeostasis > reactive oxygen-induced signalling > NADPH-oxidase activity
Identifier: 9.6.1
Parent bin: Redox homeostasis > reactive oxygen-induced signalling
Child terms with annotated genes: Redox homeostasis > reactive oxygen-induced signalling > NADPH-oxidase activity > NADPH-oxidase *(RbohA/B/++) (11); Redox homeostasis > reactive oxygen-induced signalling > NADPH-oxidase activity > regulatory protein *(PB1CP) (3)
